Pathway: Two-component system - Roseburia hominis
KEGG pathway rho02020
Organism: Roseburia hominis (Prokaryotes > Bacteria > Clostridia > Roseburia)
The steps and any description are KEGG's general ones. This genome's genes are matched to them by orthology.
Class: Environmental Information Processing > Signal transduction

Interactions and regulation (reference wiring, genes placed by orthology):
  Orthophosphate is linked to RHOM_00410 [phoR] (relation type not given).
  RHOM_00410 [phoR] activates RHOM_13500 [phoB] and RHOM_00405 [phoB1] by phosphorylation.
  RHOM_00225 [regX3] induces expression of RHOM_00375 [pstS].
  Potassium cation activates RHOM_04310 [kdpD].
  RHOM_04310 [kdpD] activates RHOM_04305 [kdpE]/RHOM_13875 [kdpE] by phosphorylation.
  Bacitracin is linked to the complex of RHOM_14265 [braE] + RHOM_14270 [braD] (relation type not given).
  The complex of RHOM_07070 [cheA] + RHOM_06695 [mcp] group (RHOM_06695 [mcp], RHOM_06725 [mcp], RHOM_08115 [mcp], RHOM_09315 [mcp], RHOM_04705 [mcp], RHOM_01255 [mcp], RHOM_01260 [mcp], RHOM_03405 [mcp], RHOM_04655 [mcp], RHOM_16755 [mcp], RHOM_12785 [mcp], RHOM_11150 [mcp], RHOM_13865 [mcp], RHOM_14165 [mcp], RHOM_10165 [mcp]) + RHOM_07075 [cheW]/RHOM_08110 [cheW] activates RHOM_08000 [cheY]/RHOM_07015 [cheY], RHOM_07065 [cheB] and RHOM_11275 [cheV] by phosphorylation.
  RHOM_07065 [cheB] inhibits RHOM_06695 [mcp] group by demethylation.
  RHOM_08370 [cheR] activates RHOM_06695 [mcp] group by methylation.
  RHOM_13290 [vanSB]/RHOM_11285 [vanSB]/RHOM_15550 [vanSC] activates RHOM_13295 [vanRB] by phosphorylation.
  RHOM_03860 [nisK]/RHOM_13345 [nisK] activates RHOM_03865 [nisR]/RHOM_13350 [nisR] by phosphorylation.
  RHOM_03865 [nisR]/RHOM_13350 [nisR] induces expression of RHOM_03860 [nisK]/RHOM_13345 [nisK] and RHOM_03865 [nisR]/RHOM_13350 [nisR].
  RHOM_11540 [yesM] group (RHOM_11540 [yesM], RHOM_05760 [yesM], RHOM_07505 [yesM], RHOM_04130 [yesM], RHOM_03905 [yesM], RHOM_03550 [yesM]) activates RHOM_05765 [yesN] group (RHOM_05765 [yesN], RHOM_03900 [yesN], RHOM_03545 [yesN], RHOM_07510 [yesN], RHOM_04125 [yesN], RHOM_03105 [yesN], RHOM_11400 [yesN], RHOM_11520 [yesN], RHOM_14700 [yesN]) by phosphorylation.
  RHOM_00610 [flgM] inhibits RHOM_07095 [fliA].
  RHOM_14265 [braE] activates RHOM_14275 [braS].
  RHOM_14275 [braS] activates RHOM_14280 [braR] by phosphorylation.
  RHOM_14280 [braR] induces expression of RHOM_14270 [braD] and RHOM_14265 [braE].

Genes:
  RHOM_00410: two-component system OmpR family sensor kinase [K07636; EC 2.7.13.3]
  RHOM_13500: regulatory protein VanR [K07657]
  RHOM_00405: two component transcriptional regulator [K07658]
  RHOM_00225: winged helix family two component transcriptional regulator [K07776]
  RHOM_00375: hypothetical protein [K02040]
  RHOM_01080: HtrA-like serine protease (with PDZ domain) [K04771; EC 3.4.21.107]
  RHOM_11905: hypothetical protein [K04771; EC 3.4.21.107]
  RHOM_09860: hypothetical protein [K04771; EC 3.4.21.107]
  RHOM_15820: flagellin [K02406]
  RHOM_00665: flagellin [K02406]
  RHOM_00975: flagellin FliC5 [K02406]
  RHOM_00820: flagellin [K02406]
  RHOM_07095: RNA polymerase, sigma 28 subunit, FliA/WhiG [K02405]
  RHOM_06990: motility protein A [K02556]
  RHOM_04310: two-component system, OmpR family, sensor histidine kinase [K07646; EC 2.7.13.3]
  RHOM_04305: two-component system, OmpR family, KDP operon response regulator [K07667]
  RHOM_13875: hypothetical protein [K07667]
  RHOM_07990: Response regulators consisting of a CheY-like receiver domain and a winged-helix DNA-binding domain [K07775]
  RHOM_11290: hypothetical protein [K07775]
  RHOM_00005: chromosomal replication initiation protein [K02313]
  RHOM_14265: hypothetical protein [K19084]
  RHOM_14270: hypothetical protein [K19083]
  RHOM_14275: integral membrane sensor signal transduction histidine kinase [K19081; EC 2.7.13.3]
  RHOM_14280: hypothetical protein [K19082]
  RHOM_13290: histidine kinase [K18345; EC 2.7.13.3]
  RHOM_11285: hypothetical protein [K18345; EC 2.7.13.3]
  RHOM_15550: histidine kinase [K18350; EC 2.7.13.3]
  RHOM_13295: DNA-binding response regulator [K18344]
  RHOM_03860: subtilin biosynthesis sensor protein spaK [K20487; EC 2.7.13.3]
  RHOM_13345: two-component sensor histidine kinase [K20487; EC 2.7.13.3]
  RHOM_03865: putative two-component response regulator [K20488]
  RHOM_13350: two-component response regulator [K20488]
  RHOM_08795: sporulation transcriptional activator Spo0A [K07699]
  RHOM_09600: malate dehydrogenase (oxaloacetate-decarboxylating) [K00027; EC 1.1.1.38]
  RHOM_16290: hypothetical protein [K07813]
  RHOM_16360: Accessory gene regulator B [K07813]
  RHOM_00640: putative carbon storage regulator [K03563]
  RHOM_16880: histidine kinase [K07777; EC 2.7.13.3]
  RHOM_15790: Flp pilus assembly protein [K02283; EC 7.4.2.8]
  RHOM_05225: component of type IV pilus [K02283; EC 7.4.2.8]
  RHOM_15785: hypothetical protein [K12510]
  RHOM_15780: hypothetical protein [K12511]
  RHOM_02520: nitrogen regulatory protein P-II [K04751]
  RHOM_02515: glutamine synthetase catalytic region [K01915; EC 6.3.1.2]
  RHOM_05285: glutamine synthetase, type I [K01915; EC 6.3.1.2]
  RHOM_02765: acetyl-CoA acetyltransferase [K00626; EC 2.3.1.9]
  RHOM_08370: MCP methyltransferase, CheR-type [K00575; EC 2.1.1.80]
  RHOM_06695: methyl-accepting chemotaxis sensory transducer [K03406]
  RHOM_06725: methyl-accepting chemotaxis protein [K03406]
  RHOM_08115: methyl-accepting chemotaxis protein (MCP) [K03406]
  RHOM_09315: methyl-accepting chemotaxis protein [K03406]
  RHOM_04705: methyl-accepting chemotaxis sensory transducer [K03406]
  RHOM_01255: methyl-accepting chemotaxis protein [K03406]
  RHOM_01260: hypothetical protein [K03406]
  RHOM_03405: methyl-accepting chemotaxis protein [K03406]
  RHOM_04655: methyl-accepting chemotaxis protein [K03406]
  RHOM_16755: methyl-accepting chemotaxis sensory transducer [K03406]
  RHOM_12785: methyl-accepting chemotaxis sensory transducer [K03406]
  RHOM_11150: methyl-accepting chemotaxis protein [K03406]
  RHOM_13865: methyl-accepting chemotaxis sensory transducer [K03406]
  RHOM_14165: methyl-accepting chemotaxis sensory transducer with Cache sensor [K03406]
  RHOM_10165: methyl-accepting chemotaxis sensory transducer [K03406]
  RHOM_07075: putative CheW protein [K03408]
  RHOM_08110: purine-binding chemotaxis protein CheW [K03408]
  RHOM_07070: putative CheA signal transduction histidine kinase [K03407; EC 2.7.13.3]
  RHOM_08000: response regulator receiver domain protein (CheY-like) [K03413]
  RHOM_07015: response regulator receiver protein [K03413]
  RHOM_07065: response regulator receiver modulated CheB methylesterase [K03412; EC 3.1.1.61, 3.5.1.44]
  RHOM_11275: modulation of CheA activity in response to attractants (chemotaxis protein) [K03415]
  RHOM_11540: signal transduction histidine kinase, LytS [K07718; EC 2.7.13.3]
  RHOM_05760: hypothetical protein [K07718; EC 2.7.13.3]
  RHOM_07505: two component system histidine kinase [K07718; EC 2.7.13.3]
  RHOM_04130: integral membrane sensor signal transduction histidine kinase [K07718; EC 2.7.13.3]
  RHOM_03905: multi-sensor signal transduction histidine kinase [K07718; EC 2.7.13.3]
  RHOM_03550: histidine kinase [K07718; EC 2.7.13.3]
  RHOM_05765: hypothetical protein [K07720]
  RHOM_03900: two-component response regulator [K07720]
  RHOM_03545: AraC family transcriptional regulator [K07720]
  RHOM_07510: two component system response regulator [K07720]
  RHOM_04125: AraC family transcriptional regulator [K07720]
  RHOM_03105: AraC family transcriptional regulator [K07720]
  RHOM_11400: two-component system, response regulator YesN [K07720]
  RHOM_11520: two component AraC family transcriptional regulator [K07720]
  RHOM_14700: two-component system, response regulator YesN [K07720]
  RHOM_10085: low molecular weight protein-tyrosine-phosphatase [K25307; EC 3.1.3.48]
  RHOM_14790: pectinesterase [K01051; EC 3.1.1.11]
  RHOM_01250: hypothetical protein [K20974; EC 2.7.13.3]
  RHOM_00610: negative regulator of flagellin synthesis FlgM [K02398]
